Transport, Inner Membrane in Sporolactobacillus terrae DSM 11697
Subsystem of EMBL GEMs Sporolactobacillus terrae DSM 11697, a genome-scale metabolic model of Sporolactobacillus terrae DSM 11697. It holds 119 reactions and 49 genes.
The model file names no subsystems; reactions are grouped by the subsystem or pathway that their identifiers have in BiGG, VMH, KEGG or MetaCyc, so a group may be only a fragment of its pathway.

1. 1,2 diacylglycerol transport via flipping (periplasm to cytoplasm, n-C14:1) (12DGR141tipp)
   1,2-Diacyl-sn-glycerol (ditetradec-7-enoyl, n-C14:1) [periplasm] => 1,2-Diacyl-sn-glycerol (ditetradec-7-enoyl, n-C14:1) [cytosol]

2. 2-Acyl-sn-glycero-3-phosphatidate (n-C12:0) transporter via facilitated diffusion (periplasm) (2AGPA120tipp)
   2-dodecanoyl-sn-glycerol 3-phosphate [periplasm] => 2-dodecanoyl-sn-glycerol 3-phosphate [cytosol]

3. 2-Acyl-sn-glycero-3-phosphatidate (n-C14:0) transporter via facilitated diffusion (periplasm) (2AGPA140tipp)
   2-tetradecanoyl-sn-glycerol 3-phosphate [periplasm] => 2-tetradecanoyl-sn-glycerol 3-phosphate [cytosol]

4. 2-Acyl-sn-glycero-3-phosphatidate (n-C16:0) transporter via facilitated diffusion (periplasm) (2AGPA160tipp)
   2-hexadecanoyl-sn-glycerol 3-phosphate [periplasm] => 2-hexadecanoyl-sn-glycerol 3-phosphate [cytosol]

5. 2-Acyl-sn-glycero-3-phosphatidate (n-C16:1) transporter via facilitated diffusion (periplasm) (2AGPA161tipp)
   2-hexadec-9-enoyl-sn-glycerol 3-phosphate [periplasm] => 2-hexadec-9-enoyl-sn-glycerol 3-phosphate [cytosol]

6. 2-Acyl-sn-glycero-3-phosphatidate (n-C18:0) transporter via facilitated diffusion (periplasm) (2AGPA180tipp)
   2-octadecanoyl-sn-glycerol 3-phosphate [periplasm] => 2-octadecanoyl-sn-glycerol 3-phosphate [cytosol]

7. 2-Acyl-sn-glycero-3-phosphatidate (n-C18:1) transporter via facilitated diffusion (periplasm) (2AGPA181tipp)
   2-octadec-11-enoyl-sn-glycerol 3-phosphate [periplasm] => 2-octadec-11-enoyl-sn-glycerol 3-phosphate [cytosol]

8. 2-Acyl-sn-glycero-3-phosphoethanolamine (n-C12:0) transporter via facilitated diffusion (periplasm) (2AGPE120tipp)
   2-Acyl-sn-glycero-3-phosphoethanolamine (n-C12:0) [periplasm] => 2-Acyl-sn-glycero-3-phosphoethanolamine (n-C12:0) [cytosol]

9. 2-Acyl-sn-glycero-3-phosphoethanolamine (n-C14:0) transporter via facilitated diffusion (periplasm) (2AGPE140tipp)
   2-Acyl-sn-glycero-3-phosphoethanolamine (n-C14:0) [periplasm] => 2-Acyl-sn-glycero-3-phosphoethanolamine (n-C14:0) [cytosol]

10. 2-Acyl-sn-glycero-3-phosphoethanolamine (n-C14:1) transporter via facilitated diffusion (periplasm) (2AGPE141tipp)
   2-Acyl-sn-glycero-3-phosphoethanolamine (n-C14:1) [periplasm] => 2-Acyl-sn-glycero-3-phosphoethanolamine (n-C14:1) [cytosol]

11. 2-Acyl-sn-glycero-3-phosphoethanolamine (n-C16:0) transporter via facilitated diffusion (periplasm) (2AGPE160tipp)
   2-Acyl-sn-glycero-3-phosphoethanolamine (n-C16:0) [periplasm] => 2-Acyl-sn-glycero-3-phosphoethanolamine (n-C16:0) [cytosol]

12. 2-Acyl-sn-glycero-3-phosphoethanolamine (n-C16:1) transporter via facilitated diffusion (periplasm) (2AGPE161tipp)
   2-Acyl-sn-glycero-3-phosphoethanolamine (n-C16:1) [periplasm] => 2-Acyl-sn-glycero-3-phosphoethanolamine (n-C16:1) [cytosol]

13. 2-Acyl-sn-glycero-3-phosphoethanolamine (n-C18:0) transporter via facilitated diffusion (periplasm) (2AGPE180tipp)
   2-Acyl-sn-glycero-3-phosphoethanolamine (n-C18:0) [periplasm] => 2-Acyl-sn-glycero-3-phosphoethanolamine (n-C18:0) [cytosol]

14. 2-Acyl-sn-glycero-3-phosphoethanolamine (n-C18:1) transporter via facilitated diffusion (periplasm) (2AGPE181tipp)
   2-Acyl-sn-glycero-3-phosphoethanolamine (n-C18:1) [periplasm] => 2-Acyl-sn-glycero-3-phosphoethanolamine (n-C18:1) [cytosol]

15. 2-Acyl-sn-glycero-3-phosphoglycerol (n-C12:0) transporter via facilitated diffusion (periplasm) (2AGPG120tipp)
   2-Acyl-sn-glycero-3-phosphoglycerol (n-C12:0) [periplasm] => 2-Acyl-sn-glycero-3-phosphoglycerol (n-C12:0) [cytosol]

16. 2-Acyl-sn-glycero-3-phosphoglycerol (n-C14:0) transporter via facilitated diffusion (periplasm) (2AGPG140tipp)
   2-Acyl-sn-glycero-3-phosphoglycerol (n-C14:0) [periplasm] => 2-Acyl-sn-glycero-3-phosphoglycerol (n-C14:0) [cytosol]

17. 2-Acyl-sn-glycero-3-phosphoglycerol (n-C14:1) transporter via facilitated diffusion (periplasm) (2AGPG141tipp)
   2-Acyl-sn-glycero-3-phosphoglycerol (n-C14:1) [periplasm] => 2-Acyl-sn-glycero-3-phosphoglycerol (n-C14:1) [cytosol]

18. 2-Acyl-sn-glycero-3-phosphoglycerol (n-C16:0) transporter via facilitated diffusion (periplasm) (2AGPG160tipp)
   2-Acyl-sn-glycero-3-phosphoglycerol (n-C16:0) [periplasm] => 2-Acyl-sn-glycero-3-phosphoglycerol (n-C16:0) [cytosol]

19. 2-Acyl-sn-glycero-3-phosphoglycerol (n-C16:1) transporter via facilitated diffusion (periplasm) (2AGPG161tipp)
   2-Acyl-sn-glycero-3-phosphoglycerol (n-C16:1) [periplasm] => 2-Acyl-sn-glycero-3-phosphoglycerol (n-C16:1) [cytosol]

20. 2-Acyl-sn-glycero-3-phosphoglycerol (n-C18:0) transporter via facilitated diffusion (periplasm) (2AGPG180tipp)
   2-Acyl-sn-glycero-3-phosphoglycerol (n-C18:0) [periplasm] => 2-Acyl-sn-glycero-3-phosphoglycerol (n-C18:0) [cytosol]

21. 2-Acyl-sn-glycero-3-phosphoglycerol (n-C18:1) transporter via facilitated diffusion (periplasm) (2AGPG181tipp)
   2-Acyl-sn-glycero-3-phosphoglycerol (n-C18:1) [periplasm] => 2-Acyl-sn-glycero-3-phosphoglycerol (n-C18:1) [cytosol]

22. 2DHGLCNkt tpp (2DHGLCNkt_tpp)
   H+ [periplasm] + 2-Dehydro-D-gluconate [periplasm] => H+ [cytosol] + 2-Dehydro-D-gluconate [cytosol]
   Genes: WP_028976330.1

23. 4-hydroxybenzoaldehyde transport in via proton symport  (periplasm) (4HBALDt2pp)
   H+ [periplasm] + 4-Hydroxybenzaldehyde [periplasm] => H+ [cytosol] + 4-Hydroxybenzaldehyde [cytosol]

24. Acetaldehyde reversible transport (periplasm) (ACALDtpp)
   Acetaldehyde [periplasm] <=> Acetaldehyde [cytosol]
   Genes: none (spontaneous)

25. Adenosine transport in via proton symport (periplasm) (ADNt2pp)
   Adenosine [periplasm] + H+ [periplasm] <=> Adenosine [cytosol] + H+ [cytosol]

26. 2-oxoglutarate reversible transport via symport (periplasm) (AKGt2rpp)
   2-Oxoglutarate [periplasm] + H+ [periplasm] <=> 2-Oxoglutarate [cytosol] + H+ [cytosol]
   Genes: WP_028977787.1

27. L-alanine transport in via proton symport (periplasm) (ALAt2pp)
   L-Alanine [periplasm] + H+ [periplasm] => L-Alanine [cytosol] + H+ [cytosol]
   Genes: WP_028977142.1 or WP_081791803.1

28. L-arginine transport via ABC system (periplasm) (ARGabcpp), EC 3.6.3.21
   ATP [cytosol] + H2O [cytosol] + L-Arginine [periplasm] => ADP [cytosol] + L-Arginine [cytosol] + H+ [cytosol] + Phosphate [cytosol]
   Genes: WP_028977458.1 and WP_037562970.1

29. Beta-alanine transport in via proton symport (periplasm) (BALAt2pp)
   Beta-Alanine [periplasm] + H+ [periplasm] => Beta-Alanine [cytosol] + H+ [cytosol]
   Genes: WP_028977142.1 or WP_081791803.1

30. Benzaldehyde transport in via proton symport (periplasm) (BZALt2pp)
   H+ [periplasm] + Benzaldehyde [periplasm] => H+ [cytosol] + Benzaldehyde [cytosol]

31. Catechol transport via diffusion   periplasm (CATECHOLtpp)
   Catechol [periplasm] <=> Catechol [cytosol]

32. CO2 transporter via diffusion (periplasm) (CO2tpp)
   CO2 [periplasm] <=> CO2 [cytosol]
   Genes: none (spontaneous)

33. L-carnitine outward transport (H+ antiport) (CRNt2rpp)
   L-Carnitine [periplasm] + H+ [periplasm] <=> L-Carnitine [cytosol] + H+ [cytosol]
   Genes: WP_028976052.1

34. Chromate transport via ABC system (periplasm) (CRO4abcpp)
   ATP [cytosol] + H2O [cytosol] + Chromate [periplasm] => ADP [cytosol] + H+ [cytosol] + Phosphate [cytosol] + Chromate [cytosol]
   Genes: WP_028975877.1 and WP_028975878.1 and WP_028975879.1 and WP_028975880.1

35. Crotonobetaine transport via ABC system (periplasm) (CTBTabcpp)
   ATP [cytosol] + H2O [cytosol] + Crotonobetaine [periplasm] => ADP [cytosol] + Crotonobetaine [cytosol] + H+ [cytosol] + Phosphate [cytosol]

36. Cronobetaine outward transport (H+ antiport) (CTBTt2rpp)
   Crotonobetaine [periplasm] + H+ [periplasm] <=> Crotonobetaine [cytosol] + H+ [cytosol]
   Genes: WP_028976052.1

37. Cytidine transport in via proton symport (periplasm) (CYTDt2pp)
   Cytidine [periplasm] + H+ [periplasm] <=> Cytidine [cytosol] + H+ [cytosol]

38. D-alanine transport in via proton symport (periplasm) (DALAt2pp)
   D-Alanine [periplasm] + H+ [periplasm] => D-Alanine [cytosol] + H+ [cytosol]
   Genes: WP_028977142.1 or WP_081791803.1

39. 2-dehydro-3-deoxy-D-gluconate transport via proton symport, reversible (periplasm) (DDGLCNt2rpp)
   2-Dehydro-3-deoxy-D-gluconate [periplasm] + H+ [periplasm] <=> 2-Dehydro-3-deoxy-D-gluconate [cytosol] + H+ [cytosol]
   Genes: WP_028976338.1

40. D-lactate transport via proton symport (periplasm) (D_LACt2pp)
   H+ [periplasm] + D-Lactate [periplasm] <=> H+ [cytosol] + D-Lactate [cytosol]
   Genes: WP_028976840.1

41. D-serine transport in via proton symport (periplasm) (DSERt2pp)
   H+ [periplasm] + D-Serine [periplasm] => H+ [cytosol] + D-Serine [cytosol]
   Genes: WP_028977142.1 or WP_081791803.1

42. Ethanol reversible transport via diffusion (periplasm) (ETOHtrpp)
   Ethanol [periplasm] <=> Ethanol [cytosol]
   Genes: none (spontaneous)

43. Fatty-acid--CoA ligase (isovalerate transport via vectoral Co-A coupling) (FACOAL50It2pp)
   ATP [cytosol] + Coenzyme A [cytosol] + H+ [periplasm] + 3-Methylbutanoic acid [periplasm] => AMP [cytosol] + H+ [cytosol] + Diphosphate [cytosol] + Isovaleryl-CoA [cytosol]

44. Fructoselysine transport via proton symport (periplasm) (FRULYSt2pp)
   Fructoselysine [periplasm] + H+ [periplasm] => Fructoselysine [cytosol] + H+ [cytosol]

45. D-galactose transport in via proton symport (periplasm) (GALt2pp)
   D-Galactose [periplasm] + H+ [periplasm] => D-Galactose [cytosol] + H+ [cytosol]
   Genes: WP_028977293.1

46. D-galacturonate transport via proton symport, reversible (periplasm) (GALURt2rpp)
   D-Galacturonate [periplasm] + H+ [periplasm] <=> D-Galacturonate [cytosol] + H+ [cytosol]
   Genes: WP_037562722.1

47. D-gluconate transport via proton symport, reversible (periplasm) (GLCNt2rpp)
   D-Gluconate [periplasm] + H+ [periplasm] <=> D-Gluconate [cytosol] + H+ [cytosol]
   Genes: WP_028976223.1 or WP_028978150.1

48. D-glucose transport in via proton symport (periplasm) (GLCt2pp)
   D-Glucose [periplasm] + H+ [periplasm] => D-Glucose [cytosol] + H+ [cytosol]
   Genes: WP_028977293.1

49. D-glucuronate transport via proton symport, reversible (periplasm) (GLCURt2rpp)
   D-Glucuronate [periplasm] + H+ [periplasm] <=> D-Glucuronate [cytosol] + H+ [cytosol]
   Genes: WP_037562722.1

50. Glycine betaine transport via proton symport (periplasm) (GLYBt2pp)
   Glycine betaine [periplasm] + H+ [periplasm] => Glycine betaine [cytosol] + H+ [cytosol]
   Genes: WP_028976052.1

51. Glycolate transport via proton symport, reversible (periplasm) (GLYCLTt2rpp)
   Glycolate [periplasm] + H+ [periplasm] <=> Glycolate [cytosol] + H+ [cytosol]
   Genes: WP_028976840.1

52. Glycerol transport via channel (periplasm) (GLYCtpp)
   Glycerol [cytosol] <=> Glycerol [periplasm]
   Genes: none (spontaneous)

53. Glycine transport in via proton symport (periplasm) (GLYt2pp)
   Glycine [periplasm] + H+ [periplasm] => Glycine [cytosol] + H+ [cytosol]
   Genes: WP_028977142.1 or WP_081791803.1

54. H2O transport via diffusion (periplasm) (H2Otpp)
   H2O [periplasm] <=> H2O [cytosol]
   Genes: none (spontaneous)

55. Hydrogen transport diffusion (periplasm) (H2tpp)
   H2 [periplasm] <=> H2 [cytosol]
   Genes: none (spontaneous)

56. Hexanoate transport via proton symport, reversible (periplasm) (HEXt2rpp)
   H+ [periplasm] + Hexanoate (n-C6:0) [periplasm] <=> H+ [cytosol] + Hexanoate (n-C6:0) [cytosol]

57. L-histidine transport via ABC system (periplasm) (HISabcpp), EC 3.6.3.21
   ATP [cytosol] + H2O [cytosol] + L-Histidine [periplasm] => ADP [cytosol] + H+ [cytosol] + L-Histidine [cytosol] + Phosphate [cytosol]
   Genes: WP_028977458.1 and WP_037562970.1

58. L-histidine reversible transport via proton symport (periplasm) (HISt2rpp)
   H+ [periplasm] + L-Histidine [periplasm] <=> H+ [cytosol] + L-Histidine [cytosol]
   Genes: WP_028977291.1

59. L-isoleucine transport via ABC system (periplasm) (ILEabcpp)
   ATP [cytosol] + H2O [cytosol] + L-Isoleucine [periplasm] => ADP [cytosol] + H+ [cytosol] + L-Isoleucine [cytosol] + Phosphate [cytosol]
   Genes: (WP_028975607.1 and WP_028975608.1 and WP_028975610.1 and WP_028975611.1 and WP_037562574.1) or (WP_028975608.1 and WP_028975610.1 and WP_028975611.1 and WP_028975769.1 and WP_037562574.1)

60. Lactose transport via proton aniport (periplasm) (LCTSt3ipp)
   Lactose [cytosol] + H+ [periplasm] => H+ [cytosol] + Lactose [periplasm]
   Genes: WP_028976480.1

61. L-leucine transport via ABC system (periplasm) (LEUabcpp)
   ATP [cytosol] + H2O [cytosol] + L-Leucine [periplasm] => ADP [cytosol] + H+ [cytosol] + L-Leucine [cytosol] + Phosphate [cytosol]
   Genes: (WP_028975608.1 and WP_028975610.1 and WP_028975769.1 and WP_037562574.1) or (WP_028975607.1 and WP_028975608.1 and WP_028975610.1 and WP_028975611.1 and WP_037562574.1) or (WP_028975608.1 and WP_028975610.1 and WP_028975611.1 and WP_028975769.1 and WP_037562574.1)

62. L-lactate reversible transport via proton symport (periplasm) (L_LACt2rpp)
   H+ [periplasm] + L-Lactate [periplasm] <=> H+ [cytosol] + L-Lactate [cytosol]
   Genes: WP_028976840.1

63. L-lysine transport via ABC system (periplasm) (LYSabcpp), EC 3.6.3.21
   ATP [cytosol] + H2O [cytosol] + L-Lysine [periplasm] => ADP [cytosol] + H+ [cytosol] + L-Lysine [cytosol] + Phosphate [cytosol]
   Genes: WP_028977458.1 and WP_037562970.1

64. L-lysine transport in via proton symport (periplasm) (LYSt2pp)
   H+ [periplasm] + L-Lysine [periplasm] => H+ [cytosol] + L-Lysine [cytosol]
   Genes: WP_028976158.1

65. Methanol reversible transport via diffusion (periplasm) (MEOHtrpp)
   Methanol [periplasm] <=> Methanol [cytosol]
   Genes: none (spontaneous)

66. Nickel transport out via antiport (periplasm) (NI2t4pp)
   Nickel [cytosol] + H+ [periplasm] + Potassium [periplasm] => H+ [cytosol] + Potassium [cytosol] + Nickel [periplasm]

67. Nitrate transport in via proton symport (periplasm) (NO3t2pp)
   H+ [periplasm] + Nitrate [periplasm] => H+ [cytosol] + Nitrate [cytosol]

68. Oxalate:Formate antiporter (periplasm) (OXFOt4pp)
   Formate [cytosol] + Oxalate [periplasm] <=> Oxalate [cytosol] + Formate [periplasm]
   Genes: WP_037562850.1

69. Phosphatidate transport via ABC system (n-C12:0, periplasm) (PA120abcpp)
   ATP [cytosol] + H2O [cytosol] + 1,2-didodecanoyl-sn-glycerol 3-phosphate [cytosol] => ADP [cytosol] + H+ [cytosol] + Phosphate [cytosol] + 1,2-didodecanoyl-sn-glycerol 3-phosphate [periplasm]
   Genes: WP_028975532.1 or WP_028977054.1

70. Phosphatidate transport via ABC system (n-C14:0, periplasm) (PA140abcpp)
   ATP [cytosol] + H2O [cytosol] + 1,2-ditetradecanoyl-sn-glycerol 3-phosphate [cytosol] => ADP [cytosol] + H+ [cytosol] + Phosphate [cytosol] + 1,2-ditetradecanoyl-sn-glycerol 3-phosphate [periplasm]
   Genes: WP_028975532.1 or WP_028977054.1

71. Phosphatidate transport via ABC system (n-C14:1, periplasm) (PA141abcpp)
   ATP [cytosol] + H2O [cytosol] + 1,2-ditetradec-7-enoyl-sn-glycerol 3-phosphate [cytosol] => ADP [cytosol] + H+ [cytosol] + Phosphate [cytosol] + 1,2-ditetradec-7-enoyl-sn-glycerol 3-phosphate [periplasm]
   Genes: WP_028975532.1 or WP_028977054.1

72. Phosphatidate transport via ABC system (n-C16:0, periplasm) (PA160abcpp)
   ATP [cytosol] + H2O [cytosol] + 1,2-dihexadecanoyl-sn-glycerol 3-phosphate [cytosol] => ADP [cytosol] + H+ [cytosol] + Phosphate [cytosol] + 1,2-dihexadecanoyl-sn-glycerol 3-phosphate [periplasm]
   Genes: WP_028975532.1 or WP_028977054.1

73. Phosphatidate transport via ABC system (n-C16:1, periplasm) (PA161abcpp)
   ATP [cytosol] + H2O [cytosol] + 1,2-dihexadec-9-enoyl-sn-glycerol 3-phosphate [cytosol] => ADP [cytosol] + H+ [cytosol] + Phosphate [cytosol] + 1,2-dihexadec-9-enoyl-sn-glycerol 3-phosphate [periplasm]
   Genes: WP_028975532.1 or WP_028977054.1

74. Phosphatidate transport via ABC system (n-C18:0, periplasm) (PA180abcpp)
   ATP [cytosol] + H2O [cytosol] + 1,2-dioctadecanoyl-sn-glycerol 3-phosphate [cytosol] => ADP [cytosol] + H+ [cytosol] + Phosphate [cytosol] + 1,2-dioctadecanoyl-sn-glycerol 3-phosphate [periplasm]
   Genes: WP_028975532.1 or WP_028977054.1

75. Phosphatidate transport via ABC system (n-C18:1, periplasm) (PA181abcpp)
   ATP [cytosol] + H2O [cytosol] + 1,2-dioctadec-11-enoyl-sn-glycerol 3-phosphate [cytosol] => ADP [cytosol] + H+ [cytosol] + Phosphate [cytosol] + 1,2-dioctadec-11-enoyl-sn-glycerol 3-phosphate [periplasm]
   Genes: WP_028975532.1 or WP_028977054.1

76. Phosphatidylethanolamine transport via ABC system (n-C12:0, periplasm) (PE120abcpp)
   ATP [cytosol] + H2O [cytosol] + Phosphatidylethanolamine (didodecanoyl, n-C12:0) [cytosol] => ADP [cytosol] + H+ [cytosol] + Phosphate [cytosol] + Phosphatidylethanolamine (didodecanoyl, n-C12:0) [periplasm]
   Genes: WP_028975532.1 or WP_028977054.1

77. Phosphatidylethanolamine transport via ABC system (n-C14:0, periplasm) (PE140abcpp)
   ATP [cytosol] + H2O [cytosol] + Phosphatidylethanolamine (ditetradecanoyl, n-C14:0) [cytosol] => ADP [cytosol] + H+ [cytosol] + Phosphate [cytosol] + Phosphatidylethanolamine (ditetradecanoyl, n-C14:0) [periplasm]
   Genes: WP_028975532.1 or WP_028977054.1

78. Phosphatidylethanolamine transport via ABC system (n-C14:1, periplasm) (PE141abcpp)
   ATP [cytosol] + H2O [cytosol] + Phosphatidylethanolamine (ditetradec-7-enoyl, n-C14:1) [cytosol] => ADP [cytosol] + H+ [cytosol] + Phosphate [cytosol] + Phosphatidylethanolamine (ditetradec-7-enoyl, n-C14:1) [periplasm]
   Genes: WP_028975532.1 or WP_028977054.1

79. Phosphatidylethanolamine transport via ABC system (n-C16:0, periplasm) (PE160abcpp)
   ATP [cytosol] + H2O [cytosol] + Phosphatidylethanolamine (dihexadecanoyl, n-C16:0) [cytosol] => ADP [cytosol] + H+ [cytosol] + Phosphate [cytosol] + Phosphatidylethanolamine (dihexadecanoyl, n-C16:0) [periplasm]
   Genes: WP_028975532.1 or WP_028977054.1

80. Phosphatidylethanolamine transport via ABC system (n-C16:1, periplasm) (PE161abcpp)
   ATP [cytosol] + H2O [cytosol] + Phosphatidylethanolamine (dihexadec-9enoyl, n-C16:1) [cytosol] => ADP [cytosol] + H+ [cytosol] + Phosphate [cytosol] + Phosphatidylethanolamine (dihexadec-9enoyl, n-C16:1) [periplasm]
   Genes: WP_028975532.1 or WP_028977054.1

81. Phosphatidylethanolamine transport via ABC system (n-C18:0, periplasm) (PE180abcpp)
   ATP [cytosol] + H2O [cytosol] + Phosphatidylethanolamine (dioctadecanoyl, n-C18:0) [cytosol] => ADP [cytosol] + H+ [cytosol] + Phosphate [cytosol] + Phosphatidylethanolamine (dioctadecanoyl, n-C18:0) [periplasm]
   Genes: WP_028975532.1 or WP_028977054.1

82. Phosphatidylethanolamine transport via ABC system (n-C18:1, periplasm) (PE181abcpp)
   ATP [cytosol] + H2O [cytosol] + Phosphatidylethanolamine (dioctadec-11-enoyl, n-C18:1) [cytosol] => ADP [cytosol] + H+ [cytosol] + Phosphate [cytosol] + Phosphatidylethanolamine (dioctadec-11-enoyl, n-C18:1) [periplasm]
   Genes: WP_028975532.1 or WP_028977054.1

83. Phosphatidylglycerol transport via ABC system (n-C12:0, periplasm) (PG120abcpp)
   ATP [cytosol] + H2O [cytosol] + Phosphatidylglycerol (didodecanoyl, n-C12:0) [cytosol] => ADP [cytosol] + H+ [cytosol] + Phosphate [cytosol] + Phosphatidylglycerol (didodecanoyl, n-C12:0) [periplasm]
   Genes: WP_028975532.1 or WP_028977054.1

84. Phosphatidylglycerol transport via ABC system (n-C14:0, periplasm) (PG140abcpp)
   ATP [cytosol] + H2O [cytosol] + Phosphatidylglycerol (ditetradecanoyl, n-C14:0) [cytosol] => ADP [cytosol] + H+ [cytosol] + Phosphate [cytosol] + Phosphatidylglycerol (ditetradecanoyl, n-C14:0) [periplasm]
   Genes: WP_028975532.1 or WP_028977054.1

85. Phosphatidylglycerol transport via ABC system (n-C14:1, periplasm) (PG141abcpp)
   ATP [cytosol] + H2O [cytosol] + Phosphatidylglycerol (ditetradec-7-enoyl, n-C14:1) [cytosol] => ADP [cytosol] + H+ [cytosol] + Phosphate [cytosol] + Phosphatidylglycerol (ditetradec-7-enoyl, n-C14:1) [periplasm]
   Genes: WP_028975532.1 or WP_028977054.1

86. Phosphatidylglycerol transport via ABC system (n-C16:0, periplasm) (PG160abcpp)
   ATP [cytosol] + H2O [cytosol] + Phosphatidylglycerol (dihexadecanoyl, n-C16:0) [cytosol] => ADP [cytosol] + H+ [cytosol] + Phosphate [cytosol] + Phosphatidylglycerol (dihexadecanoyl, n-C16:0) [periplasm]
   Genes: WP_028975532.1 or WP_028977054.1

87. Phosphatidylglycerol transport via ABC system (n-C16:1, periplasm) (PG161abcpp)
   ATP [cytosol] + H2O [cytosol] + Phosphatidylglycerol (dihexadec-9-enoyl, n-C16:1) [cytosol] => ADP [cytosol] + H+ [cytosol] + Phosphate [cytosol] + Phosphatidylglycerol (dihexadec-9-enoyl, n-C16:1) [periplasm]
   Genes: WP_028975532.1 or WP_028977054.1

88. Phosphatidylglycerol transport via ABC system (n-C18:0, periplasm) (PG180abcpp)
   ATP [cytosol] + H2O [cytosol] + Phosphatidylglycerol (dioctadecanoyl, n-C18:0) [cytosol] => ADP [cytosol] + H+ [cytosol] + Phosphate [cytosol] + Phosphatidylglycerol (dioctadecanoyl, n-C18:0) [periplasm]
   Genes: WP_028975532.1 or WP_028977054.1

89. Phosphatidylglycerol transport via ABC system (n-C18:1, periplasm) (PG181abcpp)
   ATP [cytosol] + H2O [cytosol] + Phosphatidylglycerol (dioctadec-11-enoyl, n-C18:1) [cytosol] => ADP [cytosol] + H+ [cytosol] + Phosphate [cytosol] + Phosphatidylglycerol (dioctadec-11-enoyl, n-C18:1) [periplasm]
   Genes: WP_028975532.1 or WP_028977054.1

90. Phosphatidylglycerophosphate transport via ABC system (n-C18:0, periplasm) (PGP180abcpp)
   ATP [cytosol] + H2O [cytosol] + Phosphatidylglycerophosphate (dioctadecanoyl, n-C18:0) [cytosol] => ADP [cytosol] + H+ [cytosol] + Phosphate [cytosol] + Phosphatidylglycerophosphate (dioctadecanoyl, n-C18:0) [periplasm]
   Genes: WP_028975532.1 or WP_028977054.1

91. Protoheme transport via ABC system (periplasm) (PHEMEabcpp), EC 3.6.3.41
   ATP [cytosol] + H2O [cytosol] + Protoheme [cytosol] => ADP [cytosol] + H+ [cytosol] + Phosphate [cytosol] + Protoheme [periplasm]

92. L-phenylalanine reversible transport via proton symport (periplasm) (PHEt2rpp)
   H+ [periplasm] + L-Phenylalanine [periplasm] <=> H+ [cytosol] + L-Phenylalanine [cytosol]
   Genes: WP_028977291.1

93. H+/Propionate symporter (periplasm) (PPAt2pp)
   H+ [periplasm] + Propionate (n-C3:0) [periplasm] => H+ [cytosol] + Propionate (n-C3:0) [cytosol]

94. L-proline reversible transport via proton symport (periplasm) (PROt2rpp)
   H+ [periplasm] + L-Proline [periplasm] <=> H+ [cytosol] + L-Proline [cytosol]
   Genes: WP_028976052.1 or WP_028977291.1

95. Putrescine transport via ABC system (periplasm) (PTRCabcpp), EC 3.6.3.31
   ATP [cytosol] + H2O [cytosol] + Putrescine [periplasm] => ADP [cytosol] + H+ [cytosol] + Phosphate [cytosol] + Putrescine [cytosol]
   Genes: WP_028976201.1

96. Shikimate transport in via proton symport (periplasm) (SKMt2pp)
   H+ [periplasm] + Shikimate [periplasm] => H+ [cytosol] + Shikimate [cytosol]
   Genes: WP_028976899.1

97. Sulfite transport via ABC system (periplasm) (SO3abcpp)
   ATP [cytosol] + H2O [cytosol] + Sulfite [periplasm] => ADP [cytosol] + H+ [cytosol] + Phosphate [cytosol] + Sulfite [cytosol]
   Genes: WP_028975877.1 and WP_028975878.1 and WP_028975879.1 and WP_028975880.1

98. Spermidine transport out via proton antiport (periplasm) (SPMDt3pp)
   Spermidine [cytosol] + H+ [periplasm] => H+ [cytosol] + Spermidine [periplasm]
   Genes: WP_028977825.1

99. L-threonine transport via ABC system (periplasm) (THRabcpp)
   ATP [cytosol] + H2O [cytosol] + L-Threonine [periplasm] => ADP [cytosol] + H+ [cytosol] + Phosphate [cytosol] + L-Threonine [cytosol]
   Genes: WP_028975608.1 and WP_028975610.1 and WP_028975611.1 and WP_028975769.1 and WP_037562574.1

100. L-tryptophan reversible transport via proton symport (periplasm) (TRPt2rpp)
   H+ [periplasm] + L-Tryptophan [periplasm] <=> H+ [cytosol] + L-Tryptophan [cytosol]
   Genes: WP_028977291.1

101. L-tyrosine reversible transport via proton symport (periplasm) (TYRt2rpp)
   H+ [periplasm] + L-Tyrosine [periplasm] <=> H+ [cytosol] + L-Tyrosine [cytosol]
   Genes: WP_028977291.1

102. UHBZ1t LPAREN pp RPAREN (UHBZ1t_pp)
   H+ [periplasm] + 4-Hydroxybenzoate [periplasm] <=> 4-Hydroxybenzoate [cytosol] + H+ [cytosol]
   Genes: WP_028976493.1

103. Uracil transport in via proton symport (periplasm) (URAt2pp)
   H+ [periplasm] + Uracil [periplasm] => H+ [cytosol] + Uracil [cytosol]
   Genes: WP_028978156.1

104. Urea transport via facilitate diffusion (periplasm) (UREAtpp)
   Urea [periplasm] <=> Urea [cytosol]

105. Uridine transport in via proton symport (periplasm) (URIt2pp)
   H+ [periplasm] + Uridine [periplasm] <=> H+ [cytosol] + Uridine [cytosol]

106. L-valine transport via ABC system (periplasm) (VALabcpp)
   ATP [cytosol] + H2O [cytosol] + L-Valine [periplasm] => ADP [cytosol] + H+ [cytosol] + Phosphate [cytosol] + L-Valine [cytosol]
   Genes: (WP_028975607.1 and WP_028975608.1 and WP_028975610.1 and WP_028975611.1 and WP_037562574.1) or (WP_028975608.1 and WP_028975610.1 and WP_028975611.1 and WP_028975769.1 and WP_037562574.1)

107. L-arabinose transport via proton symport (periplasm) (ARBt2rpp)
   L-Arabinose [periplasm] + H+ [periplasm] <=> L-Arabinose [cytosol] + H+ [cytosol]
   Genes: WP_028978091.1

108. L-arabinose transport via proton antiport (periplasm) (ARBt3ipp)
   L-Arabinose [cytosol] + H+ [periplasm] => H+ [cytosol] + L-Arabinose [periplasm]
   Genes: WP_028976480.1

109. D-carnitine outward transport (H+ antiport) (CRNDt2rpp)
   D-Carnitine [periplasm] + H+ [periplasm] <=> D-Carnitine [cytosol] + H+ [cytosol]
   Genes: WP_028976052.1

110. L-carnitine/D-carnitine antiporter (periplasm) (CRNt8pp)
   D-Carnitine [cytosol] + L-Carnitine [periplasm] => L-Carnitine [cytosol] + D-Carnitine [periplasm]

111. L-cysteine export via ABC system (cytoplasm to periplasm) (CYSabc2pp), EC 3.6.3.21
   ATP [cytosol] + L-Cysteine [cytosol] + H2O [cytosol] => ADP [cytosol] + H+ [cytosol] + Phosphate [cytosol] + L-Cysteine [periplasm]
   Genes: WP_028976078.1 and WP_028976079.1

112. L-cysteine uptake via ABC system (periplasm) (CYSabcpp), EC 3.6.3.21
   ATP [cytosol] + H2O [cytosol] + L-Cysteine [periplasm] => ADP [cytosol] + L-Cysteine [cytosol] + H+ [cytosol] + Phosphate [cytosol]
   Genes: WP_028975782.1 and WP_028976917.1 and WP_028977459.1

113. L-cysteine export via facilitated transport (CYStpp)
   L-Cysteine [cytosol] => L-Cysteine [periplasm]
   Genes: WP_028975830.1 or WP_028976901.1

114. D-arabinose transport via proton symport (periplasm) (DARBt2rpp)
   H+ [periplasm] + D Arabinose [periplasm] => H+ [cytosol] + D Arabinose [cytosol]
   Genes: WP_028978091.1

115. D-arabinose transport via proton antiport (periplasm) (DARBt3ipp)
   H+ [periplasm] + D Arabinose [cytosol] => H+ [cytosol] + D Arabinose [periplasm]
   Genes: WP_028976480.1 or WP_028977143.1

116. Glutathione export via ABC system (cytoplasm to periplasm) (GTHRDabc2pp)
   ATP [cytosol] + Reduced glutathione [cytosol] + H2O [cytosol] => ADP [cytosol] + H+ [cytosol] + Phosphate [cytosol] + Reduced glutathione [periplasm]
   Genes: WP_028977376.1 or (WP_028976078.1 and WP_028976079.1)

117. Reduced glutathione via ABC system (periplasm) (GTHRDabcpp)
   ATP [cytosol] + H2O [cytosol] + Reduced glutathione [periplasm] => ADP [cytosol] + Reduced glutathione [cytosol] + H+ [cytosol] + Phosphate [cytosol]
   Genes: WP_028976859.1 and WP_028977108.1 and WP_028977144.1 and WP_028977145.1

118. Melibiose transport in via symport (periplasm) (MELIBt2pp)
   H+ [periplasm] + Melibiose [periplasm] => H+ [cytosol] + Melibiose [cytosol]
   Genes: WP_051578017.1

119. Melibiose transport in via antiport (periplasm) (MELIBt3ipp)
   Melibiose [cytosol] + H+ [periplasm] => H+ [cytosol] + Melibiose [periplasm]
   Genes: WP_028976480.1